Oxidative phosphorylation in Silene latifolia

Class: Energy metabolism. Proteins placed by automatic annotation (unreviewed entries).

Member: cytochrome-c oxidase (EC 7.1.1.9). Genes: cox1 (A7U0G5)
  4 Fe(II)-[cytochrome c] + O2 + 8 H(+)(in) = 4 Fe(III)-[cytochrome c] + 2 H2O + 4 H(+)(out) [RHEA:11436]
